L-lysine biosynthesis via DAP pathway in Rotaria socialis

Class: Amino-acid biosynthesis. Proteins placed by automatic annotation (unreviewed entries).

Sub-pathway: DL-2,6-diaminopimelate from LL-2,6-diaminopimelate
Step 1 of 1: diaminopimelate epimerase (EC 5.1.1.7). Genes: UJA718_LOCUS38363 (A0A821KQN4)
  (2S,6S)-2,6-diaminopimelate = meso-2,6-diaminopimelate [RHEA:15393]
